Purine nucleoside salvage in Raphidocelis subcapitata

Class: Purine metabolism. Proteins placed by automatic annotation (unreviewed entries).

Other members. Genes: Rsub_03508 (A0A2V0NV11), Rsub_12418 (A0A2V0PJ22)
